Organism: Entomobacter blattae G55GP, genome GCF_014672835.1 (Alphaproteobacteria); 11 of 12 orthologous groups of one pathway present.

- ArgA, N-acetylglutamate synthase (COG1246; EC 2.3.1.1): JGUZn3_RS01365 (WP_203413999.1, 148 aa)
  L-glutamate + acetyl-CoA = N-acetyl-L-glutamate + CoA + H(+)
- ArgJ, Glutamate N-acetyltransferase (ornithine transacetylase) (COG1364; EC 2.3.1.1;EC 2.3.1.35): JGUZn3_RS09305 (WP_203413258.1, 413 aa)
  L-glutamate + acetyl-CoA = N-acetyl-L-glutamate + CoA + H(+); N(2)-acetyl-L-ornithine + L-glutamate = N-acetyl-L-glutamate + L-ornithine
- ArgB, N-acetylglutamate kinase (COG0548; EC 2.7.2.8): JGUZn3_RS07905 (WP_203413015.1, 301 aa)
  N-acetyl-L-glutamate + ATP = N-acetyl-L-glutamyl 5-phosphate + ADP
- ArgC, N-acetyl-gamma-glutamylphosphate reductase (COG0002; EC 1.2.1.38): JGUZn3_RS09030 (WP_203413211.1, 317 aa)
  N-acetyl-L-glutamate 5-semialdehyde + phosphate + NADP(+) = N-acetyl-L-glutamyl 5-phosphate + NADPH + H(+)
- ArgD, Acetylornithine aminotransferase (COG4992; EC 2.6.1.11;EC 2.6.1.17): JGUZn3_RS11680 (WP_203413673.1, 400 aa)
  N(2)-acetyl-L-ornithine + 2-oxoglutarate = N-acetyl-L-glutamate 5-semialdehyde + L-glutamate; N-succinyl-(2S,6S)-2,6-diaminopimelate + 2-oxoglutarate = (S)-2-succinylamino-6-oxoheptanedioate + L-glutamate
- ArgE, Acetylornithine deacetylase (COG0624; EC 3.5.1.16): JGUZn3_RS07915 (WP_203413017.1, 393 aa), JGUZn3_RS10765 (WP_203413510.1, 426 aa)
  N(2)-acetyl-L-ornithine + H2O = L-ornithine + acetate
- CarA, Carbamoylphosphate synthase small subunit (COG0505; EC 6.3.5.5): JGUZn3_RS00025 (WP_203413773.1, 462 aa)
  hydrogencarbonate + L-glutamine + 2 ATP + H2O = carbamoyl phosphate + L-glutamate + 2 ADP + phosphate + 2 H(+)
- CarB, Carbamoylphosphate synthase large subunit (COG0458; EC 6.3.5.5): JGUZn3_RS00030 (WP_203413774.1, 1084 aa)
  hydrogencarbonate + L-glutamine + 2 ATP + H2O = carbamoyl phosphate + L-glutamate + 2 ADP + phosphate + 2 H(+)
- ArgF, Ornithine carbamoyltransferase (COG0078; EC 2.1.3.3): JGUZn3_RS11685 (WP_203413674.1, 331 aa)
  carbamoyl phosphate + L-ornithine = L-citrulline + phosphate + H(+)
- ArgG, Argininosuccinate synthase (COG0137; EC 6.3.4.5): JGUZn3_RS09735 (WP_203413328.1, 411 aa)
  L-citrulline + L-aspartate + ATP = 2-(N(omega)-L-arginino)succinate + AMP + diphosphate + H(+)
- ArgH, Argininosuccinate lyase (COG0165; EC 4.3.2.1): JGUZn3_RS06785 (WP_203412818.1, 481 aa)
  2-(N(omega)-L-arginino)succinate = fumarate + L-arginine
Not found in this genome: ArgD (COG0160)

Pathway or system: Arginine biosynthesis.
